Sphingolipid metabolism in Galbula dea

Class: Lipid metabolism. Proteins placed by automatic annotation (unreviewed entries).

Member: sphingomyelin phosphodiesterase (EC 3.1.4.12). Genes: Smpd3 (GALDEA_R08713, A0A7K9TFJ7)
  a sphingomyelin + H2O = phosphocholine + an N-acylsphing-4-enine + H(+) [RHEA:19253]
  an N-(acyl)-sphingosylphosphocholine + H2O = an N-acyl-sphingoid base + phosphocholine + H(+) [RHEA:45300]
  1-O-octadecyl-sn-glycero-3-phosphocholine + H2O = 1-O-octadecyl-sn-glycerol + phosphocholine + H(+) [RHEA:39923]
  a sphingosylphosphocholine + H2O = a sphingoid base + phosphocholine + H(+) [RHEA:45296]
  1-hexadecanoyl-sn-glycero-3-phosphocholine + H2O = 1-hexadecanoyl-sn-glycerol + phosphocholine + H(+) [RHEA:41119]
  N-(hexadecanoyl)-sphing-4-enine-1-phosphocholine + H2O = N-hexadecanoylsphing-4-enine + phosphocholine + H(+) [RHEA:45644]
  N-(15Z-tetracosenoyl)sphing-4-enine-1-phosphocholine + H2O = N-(15Z-tetracosenoyl)-sphing-4-enine + phosphocholine + H(+) [RHEA:45320]
  N-(tetracosanoyl)-sphing-4-enine-1-phosphocholine + H2O = N-tetracosanoyl-sphing-4-enine + phosphocholine + H(+) [RHEA:45324]
Member: ceramidase (EC 3.5.1.23). Genes: Acer2 (GALDEA_R07497, A0A7K9SSJ9), Acer3 (GALDEA_R13369, A0A7K9T605), Acer1 (GALDEA_R11615, A0A7K9TGB2)
  an N-acylsphing-4-enine + H2O = sphing-4-enine + a fatty acid [RHEA:20856]
  N-(9Z-octadecenoyl)-sphing-4-enine + H2O = sphing-4-enine + (9Z)-octadecenoate [RHEA:41299]
  an N-acylsphinganine + H2O = sphinganine + a fatty acid [RHEA:33551]
Member. Genes: Cers1 (GALDEA_R08066, A0A7K9SGJ9), Cers4 (GALDEA_R14617, A0A7K9SM97), Cers5 (GALDEA_R02455, A0A7K9SX76), Cers2 (GALDEA_R08321, A0A7K9T5E2), Cers6 (GALDEA_R11980, A0A7K9T8C4)
  sphinganine + octadecanoyl-CoA = N-(octadecanoyl)-sphinganine + CoA + H(+) [RHEA:36547]
Member. Genes: Ugcg (GALDEA_R10598, A0A7K9SF13)
  UDP-alpha-D-xylose + an N-acylsphing-4-enine = a beta-D-xylosyl-(1<->1')-N-acylsphing-4-enine + UDP + H(+) [RHEA:70243]
  N-(9Z-octadecenoyl)-sphing-4-enine + UDP-alpha-D-xylose = beta-D-xylosyl-(1<->1')-N-(9Z-octadecenoyl)-sphing-4-enine + UDP + H(+) [RHEA:70247]
Other members. Genes: Sptssb_1 (GALDEA_R06218, A0A7K9T6L3), Sptssb_0 (GALDEA_R02968, A0A7K9T6V0), Sptssa (GALDEA_R05269, A0A7K9TEE7)
